Protein translocation > nucleus > nucleocytoplasmic transport > nuclear pore complex (NPC) > outer ring > scaffold nucleoporin (RAE1)
Allium sativum, MapMan bin assignment (PLAZA 5.0)

Identifier: 23.5.1.1.1.9
Parent bin: Protein translocation > nucleus > nucleocytoplasmic transport > nuclear pore complex (NPC) > outer ring

Genes assigned to this bin (3):
- Asa4G05154
- Asa8G02359
- Asa8G05447
